# Bacterial secretion system - Mixta theicola
KEGG pathway mthi03070
Organism: Mixta theicola (Prokaryotes > Bacteria > Enterobacteria > Mixta)
Derived from the reference map by orthology, which does not show that the pathway is active here.
Class: Environmental Information Processing > Membrane transport

[Genes]
  tolC_1 (C7M52_00105): Outer membrane protein TolC [K12340]
  tolC_3 (C7M52_03557): Outer membrane protein TolC [K12340]
  pulD (C7M52_02257): Type II secretion system protein D [K02453]
  pulS (C7M52_02270): Pullulanase secretion protein PulS [K02465]
  outC (C7M52_02256): Type II secretion system protein C [K02452]
  gspF_1 (C7M52_02259): Putative type II secretion system protein F [K02455]
  pulG (C7M52_02260): Type II secretion system protein G [K02456]
  gspH (C7M52_02261): Putative type II secretion system protein H [K02457]
  xcpV (C7M52_02262): Type II secretion system protein I [K02458]
  xcpW (C7M52_02263): Type II secretion system protein J [K02459]
  gspK (C7M52_02264): Putative type II secretion system protein K [K02460]
  epsL (C7M52_02265): Type II secretion system protein L [K02461]
  epsM (C7M52_02266): Type II secretion system protein M [K02462]
  epsE (C7M52_02258): Type II secretion system protein E [K02454; EC 7.4.2.8]
  C7M52_02363: hypothetical protein [K03072]
  C7M52_02362: hypothetical protein [K03074]
  secE (C7M52_03858): Protein translocase subunit SecE [K03073]
  secG (C7M52_02980): Protein-export membrane protein SecG [K03075]
  secY (C7M52_03102): Protein translocase subunit SecY [K03076]
  C7M52_02364: hypothetical protein [K03210]
  yidC (C7M52_03546): Membrane protein insertase YidC [K03217]
  secA (C7M52_02683): Protein translocase subunit SecA [K03070; EC 7.4.2.8]
  secM (C7M52_02684): Secretion monitor [K13301]
  ftsY (C7M52_03250): Signal recognition particle receptor FtsY [K03110]
  secB (C7M52_03667): Protein-export protein SecB [K03071]
  ffh (C7M52_00356): Signal recognition particle protein [K03106; EC 3.6.5.4]
  tatA (C7M52_03832): Sec-independent protein translocase protein TatA [K03116]
  tatB (C7M52_03833): Sec-independent protein translocase protein TatB [K03117]
  tatC (C7M52_03834): Sec-independent protein translocase protein TatC [K03118]
  tatE (C7M52_02240): Sec-independent protein translocase protein TatE [K03425]
  vgrG1_1 (C7M52_00646): Actin cross-linking toxin VgrG1 [K11904]
  vgrG1_2 (C7M52_00717): Actin cross-linking toxin VgrG1 [K11904]
  vgrG1_3 (C7M52_01474): Actin cross-linking toxin VgrG1 [K11904]
  pys2_1 (C7M52_01726): Pyocin-S2 [K11904]
  vgrG1_4 (C7M52_01737): Actin cross-linking toxin VgrG1 [K11904]
  vgrG1_5 (C7M52_02527): Actin cross-linking toxin VgrG1 [K11904]
  vgrG1_6 (C7M52_03337): Actin cross-linking toxin VgrG1 [K11904]
  hcpA_1 (C7M52_00636): Major exported protein [K11903]
  hcpA_2 (C7M52_01739): Major exported protein [K11903]
  C7M52_02796: hypothetical protein [K11903]
  C7M52_03029: hypothetical protein [K11903]
  C7M52_03686: hypothetical protein [K11903]
  C7M52_00666: hypothetical protein [K11906]
  C7M52_01727: hypothetical protein [K11906]
  C7M52_02805: hypothetical protein [K11906]
  C7M52_00662: hypothetical protein [K11891]
  C7M52_01650: hypothetical protein [K11891]
  C7M52_01732: hypothetical protein [K11891]
  C7M52_02802: hypothetical protein [K11891]
  C7M52_00644: hypothetical protein [K11892]
  motB_2 (C7M52_01649): Motility protein B [K11892]
  C7M52_01741: hypothetical protein [K11892]
  motB_3 (C7M52_02803): Motility protein B [K11892]
  clpB_2 (C7M52_00637): Chaperone protein ClpB [K11907]
  clpB_3 (C7M52_01738): Chaperone protein ClpB [K11907]
  clpB_4 (C7M52_02784): Chaperone protein ClpB [K11907]
